# Secondary metabolism > terpenoids > carotenoid biosynthesis > xanthophylls > carotenoid hydroxylase activities

Organism: Vanilla planifolia
Source: MapMan bin assignment (PLAZA 5.0)

Secondary metabolism > terpenoids > carotenoid biosynthesis > xanthophylls > carotenoid hydroxylase activities > carotenoid beta-ring hydroxylase (BCH) (2):
HPP92_022234 HPP92_003465

Secondary metabolism > terpenoids > carotenoid biosynthesis > xanthophylls > carotenoid hydroxylase activities > carotenoid beta-ring hydroxylase (LUT5) (1):
- HPP92_003369

Secondary metabolism > terpenoids > carotenoid biosynthesis > xanthophylls > carotenoid hydroxylase activities > carotenoid epsilon-ring hydroxylase (LUT1) (1):
- HPP92_015168

Secondary metabolism > terpenoids > carotenoid biosynthesis > xanthophylls > carotenoid hydroxylase activities > carotenoid hydroxylase (1):
- HPP92_004191

Identifier: 9.1.6.2.1
Parent bin: Secondary metabolism > terpenoids > carotenoid biosynthesis > xanthophylls
Child terms with annotated genes: Secondary metabolism > terpenoids > carotenoid biosynthesis > xanthophylls > carotenoid hydroxylase activities > carotenoid beta-ring hydroxylase (BCH) (2); Secondary metabolism > terpenoids > carotenoid biosynthesis > xanthophylls > carotenoid hydroxylase activities > carotenoid beta-ring hydroxylase (LUT5) (1); Secondary metabolism > terpenoids > carotenoid biosynthesis > xanthophylls > carotenoid hydroxylase activities > carotenoid epsilon-ring hydroxylase (LUT1) (1); Secondary metabolism > terpenoids > carotenoid biosynthesis > xanthophylls > carotenoid hydroxylase activities > carotenoid hydroxylase (1)
